Phenylalanine, tyrosine and tryptophan biosynthesis - Methanocella arvoryzae
KEGG pathway rci00400
Organism: Methanocella arvoryzae (Prokaryotes > Archaea > Methanobacteriota > Methanocella)
Genes are placed on KEGG's reference pathway by orthology. The organism may not use every step.
Class: Metabolism > Amino acid metabolism

Tryptophan biosynthesis, chorismate => tryptophan (module M00023, complete in this genome):
1) Chorismate => Anthranilate. Chorismate + Ammonia <=> Anthranilate + Pyruvate + H2O (R00985, EC 4.1.3.27). Catalysed by anthranilate synthase component I: trpE (RCIX797); anthranilate synthase/phosphoribosyltransferase: trpGD (RCIX796). Alternatively: Chorismate + L-Glutamine <=> Anthranilate + Pyruvate + L-Glutamate (R00986, EC 4.1.3.27). Catalysed by anthranilate synthase component I: trpE; anthranilate synthase/phosphoribosyltransferase: trpGD.
2) Anthranilate <=> N-(5-Phospho-D-ribosyl)anthranilate. N-(5-Phospho-D-ribosyl)anthranilate + Diphosphate <=> Anthranilate + 5-Phospho-alpha-D-ribose 1-diphosphate (R01073, EC 2.4.2.18). Catalysed by anthranilate synthase/phosphoribosyltransferase: trpGD.
3) N-(5-Phospho-D-ribosyl)anthranilate <=> 1-(2-Carboxyphenylamino)-1-deoxy-D-ribulose 5-phosphate (R03509, EC 5.3.1.24). Catalysed by phosphoribosylanthranilate isomerase: trpF (RCIX795).
4) 1-(2-Carboxyphenylamino)-1-deoxy-D-ribulose 5-phosphate <=> Indoleglycerol phosphate. 1-(2-Carboxyphenylamino)-1-deoxy-D-ribulose 5-phosphate <=> Indoleglycerol phosphate + CO2 + H2O (R03508, EC 4.1.1.48). Catalysed by indole-3-glycerol phosphate synthase: trpC (RCIX799).
5) Indoleglycerol phosphate <=> L-Tryptophan. L-Serine + Indoleglycerol phosphate <=> L-Tryptophan + D-Glyceraldehyde 3-phosphate + H2O (R02722, EC 4.2.1.20). Catalysed by tryptophan synthase alpha chain: trpA (RCIX793); tryptophan synthase beta chain: trpB (RCIX794); tryptophan synthase beta chain: RCIX2635.

Shikimate pathway, phosphoenolpyruvate + erythrose-4P => chorismate (module M00022, partly present):
1) Phosphoenolpyruvate + D-Erythrose 4-phosphate => 2-Dehydro-3-deoxy-D-arabino-heptonate 7-phosphate. Reaction R01826. No gene is listed for this step.
2) 2-Dehydro-3-deoxy-D-arabino-heptonate 7-phosphate => 3-Dehydroquinate. Reaction R03083. No gene is listed for this step.
3) 3-Dehydroquinate <=> 3-Dehydroshikimate. 3-Dehydroquinate <=> 3-Dehydroshikimate + H2O (R03084, EC 4.2.1.10). Catalysed by 3-dehydroquinate dehydratase I: aroD (RCIX1512).
4) 3-Dehydroshikimate <=> Shikimate. Shikimate + NADP+ <=> 3-Dehydroshikimate + NADPH + H+ (R02413, EC 1.1.1.25). Catalysed by shikimate dehydrogenase: aroE (RCIX1312).
5) Shikimate => Shikimate 3-phosphate. ATP + Shikimate <=> ADP + Shikimate 3-phosphate (R02412, EC 2.7.1.71). Catalysed by shikimate kinase: aroK (RCIX1316).
6) Shikimate 3-phosphate <=> 5-O-(1-Carboxyvinyl)-3-phosphoshikimate. Phosphoenolpyruvate + Shikimate 3-phosphate <=> Orthophosphate + 5-O-(1-Carboxyvinyl)-3-phosphoshikimate (R03460, EC 2.5.1.19). Catalysed by 3-phosphoshikimate 1-carboxyvinyltransferase: aroA (RCIX508).
7) 5-O-(1-Carboxyvinyl)-3-phosphoshikimate => Chorismate. 5-O-(1-Carboxyvinyl)-3-phosphoshikimate <=> Chorismate + Orthophosphate (R01714, EC 4.2.3.5). Catalysed by chorismate synthase: aroC (RCIX509).

Phenylalanine biosynthesis, chorismate => phenylpyruvate => phenylalanine (module M00024, partly present):
1) Chorismate <=> Prephenate (R01715, EC 5.4.99.5). Catalysed by chorismate mutase: aroQ (RCIX1315).
2) Prephenate => Phenylpyruvate. Prephenate <=> Phenylpyruvate + H2O + CO2 (R01373, EC 4.2.1.51). Catalysed by prephenate dehydratase: pheA (RRC474).
3) Phenylpyruvate <=> L-Phenylalanine. L-Phenylalanine + 2-Oxoglutarate <=> Phenylpyruvate + L-Glutamate (R00694, EC 2.6.1.1, 2.6.1.9). Catalysed by aspartate aminotransferase: aat-1 (LRC221), aat-5 (RRC58); histidinol-phosphate aminotransferase: hisC (RCIX2460).

Tyrosine biosynthesis, chorismate => HPP => tyrosine (module M00025, partly present):
1) Chorismate <=> Prephenate. Reaction R01715 (aroQ), as in step 1 of module M00024.
2) Prephenate <=> 3-(4-Hydroxyphenyl)pyruvate. Prephenate + NAD+ <=> 3-(4-Hydroxyphenyl)pyruvate + CO2 + NADH + H+ (R01728, EC 1.3.1.12). Catalysed by prephenate dehydrogenase: tyrA (RCIX1314).
3) 3-(4-Hydroxyphenyl)pyruvate <=> L-Tyrosine. L-Tyrosine + 2-Oxoglutarate <=> 3-(4-Hydroxyphenyl)pyruvate + L-Glutamate (R00734, EC 2.6.1.1, 2.6.1.9). Catalysed by aspartate aminotransferase: aat-1, aat-5; histidinol-phosphate aminotransferase: hisC.

Further reactions:
  L-Arogenate => L-Phenylalanine. L-Arogenate <=> L-Phenylalanine + H2O + CO2 (R00691, EC 4.2.1.51). Catalysed by prephenate dehydratase: pheA.
  Indoleglycerol phosphate <=> Indole. Indoleglycerol phosphate <=> Indole + D-Glyceraldehyde 3-phosphate (R02340, EC 4.2.1.20). Catalysed by tryptophan synthase alpha chain: trpA; tryptophan synthase beta chain: trpB; tryptophan synthase beta chain: RCIX2635.
  Indole => L-Tryptophan. L-Serine + Indole <=> L-Tryptophan + H2O (R00674, EC 4.2.1.20). Catalysed by tryptophan synthase alpha chain: trpA; tryptophan synthase beta chain: trpB; tryptophan synthase beta chain: RCIX2635.
  6-Deoxy-5-ketofructose 1-phosphate + L-Aspartate 4-semialdehyde => 2-Amino-3,7-dideoxy-D-threo-hept-6-ulosonic acid. L-Aspartate 4-semialdehyde + 6-Deoxy-5-ketofructose 1-phosphate <=> 2-Amino-3,7-dideoxy-D-threo-hept-6-ulosonic acid + Hydroxypyruvaldehyde phosphate (R08568, EC 2.2.1.10). Catalysed by fructose-bisphosphate aldolase / 2-amino-3,7-dideoxy-D-threo-hept-6-ulosonate synthase: aroF (RRC153).
  2-Amino-3,7-dideoxy-D-threo-hept-6-ulosonic acid => 3-Dehydroquinate. 2-Amino-3,7-dideoxy-D-threo-hept-6-ulosonic acid + H2O + NAD+ <=> 3-Dehydroquinate + Ammonia + NADH + H+ (R08569, EC 1.4.1.24). Catalysed by 3-dehydroquinate synthase II: aroB (RRC152).

Modules complete in this genome:
  Tryptophan biosynthesis, chorismate => tryptophan (M00023)
